16bestgem Pylaiella littoralis: aerobic respiration I (cytochrome c)
Organism: Pylaiella littoralis
4 reactions and 54 genes.

- a ubiquinol [cytosol] + 2 an oxidized c-type cytochrome [extracellular] => 2 H+ [extracellular] + a ubiquinone [cytosol] + 2 a reduced c-type cytochrome [extracellular]. 1.10.2.2-RXN, encoded by (P_littoralis_Contig121_86_1) or (P_littoralis_Contig194_27_1) or (P_littoralis_Contig30_205_2) or (P_littoralis_Contig4_3_1) or (P_littoralis_Contig129_34_2) or (P_littoralis_Contig916_20_4) or (P_littoralis_Contig4_44_1) or (P_littoralis_Contig175_34_3).
- 8 H+ [cytosol] + dioxygen [cytosol] + 4 a reduced c-type cytochrome [extracellular] => 4 H+ [extracellular] + 2 H2O [cytosol] + 4 an oxidized c-type cytochrome [extracellular]. cytochrome-c oxidase, encoded by (P_littoralis_Contig212_48_1) or (P_littoralis_Contig453_25_2) or (P_littoralis_Contig75_27_1) or (P_littoralis_Contig125_111_1) or (P_littoralis_Contig1050_7_1).
- NADH [cytosol] + a ubiquinone [cytosol] + 5 H+ [cytosol] <=> 4 H+ [extracellular] + NAD+ [cytosol] + a ubiquinol [cytosol]. NADH dehydrogenase (ubiquinone-8 ), encoded by (P_littoralis_Contig46_130_3) or (P_littoralis_Contig55_102_4) or (P_littoralis_Contig226_23_1) or (P_littoralis_Contig43_59_4) or (P_littoralis_Contig45_174_2) or (P_littoralis_Contig1027_4_1) or (P_littoralis_Contig35_214_3) or (P_littoralis_Contig174_78_2) or (P_littoralis_Contig56_98_2) or (P_littoralis_Contig95_98_2) or (P_littoralis_Contig407_45_1) or (P_littoralis_Contig46_184_2) or (P_littoralis_Contig526_64_1) or (P_littoralis_Contig52_150_1) or (P_littoralis_Contig3_186_2) or (P_littoralis_Contig433_21_1) or (P_littoralis_Contig22_82_1) or (P_littoralis_Contig50_60_2) or (P_littoralis_Contig221_47_1) or (P_littoralis_Contig145_63_1) or (P_littoralis_Contig1582_1_1) or (P_littoralis_Contig1582_4_1) or (P_littoralis_Contig225_12_1) or (P_littoralis_Contig1582_3_1) or (P_littoralis_Contig285_73_1) or (P_littoralis_Contig618_22_1) or (P_littoralis_Contig143_4_1) or (P_littoralis_Contig343_39_1) or (P_littoralis_Contig85_102_8) or (P_littoralis_Contig1582_5_1) or (P_littoralis_Contig7_87_1) or (P_littoralis_Contig148_132_1) or (P_littoralis_Contig494_43_1) or (P_littoralis_Contig480_16_1) or (P_littoralis_Contig44_28_3).
- a ubiquinone + succinate => a ubiquinol + fumarate in the cytosol. succinate dehydrogenase (irreversible), encoded by (P_littoralis_Contig1204_7_1) or (P_littoralis_Contig35_190_1) or (P_littoralis_Contig980_15_1) or (P_littoralis_Contig588_37_1) or (P_littoralis_Contig441_36_1 and P_littoralis_Contig441_61_1).

Genes: P_littoralis_Contig121_86_1, P_littoralis_Contig194_27_1, P_littoralis_Contig30_205_2, P_littoralis_Contig4_3_1, P_littoralis_Contig129_34_2, P_littoralis_Contig916_20_4, P_littoralis_Contig4_44_1, P_littoralis_Contig175_34_3, P_littoralis_Contig212_48_1, P_littoralis_Contig453_25_2, P_littoralis_Contig75_27_1, P_littoralis_Contig125_111_1, P_littoralis_Contig1050_7_1, P_littoralis_Contig46_130_3, P_littoralis_Contig55_102_4, P_littoralis_Contig226_23_1, P_littoralis_Contig43_59_4, P_littoralis_Contig45_174_2, P_littoralis_Contig1027_4_1, P_littoralis_Contig35_214_3, P_littoralis_Contig174_78_2, P_littoralis_Contig56_98_2, P_littoralis_Contig95_98_2, P_littoralis_Contig407_45_1, P_littoralis_Contig46_184_2, P_littoralis_Contig526_64_1, P_littoralis_Contig52_150_1, P_littoralis_Contig3_186_2, P_littoralis_Contig433_21_1, P_littoralis_Contig22_82_1, P_littoralis_Contig50_60_2, P_littoralis_Contig221_47_1, P_littoralis_Contig145_63_1, P_littoralis_Contig1582_1_1, P_littoralis_Contig1582_4_1, P_littoralis_Contig225_12_1, P_littoralis_Contig1582_3_1, P_littoralis_Contig285_73_1, P_littoralis_Contig618_22_1, P_littoralis_Contig143_4_1, P_littoralis_Contig343_39_1, P_littoralis_Contig85_102_8, P_littoralis_Contig1582_5_1, P_littoralis_Contig7_87_1, P_littoralis_Contig148_132_1, P_littoralis_Contig494_43_1, P_littoralis_Contig480_16_1, P_littoralis_Contig44_28_3, P_littoralis_Contig1204_7_1, P_littoralis_Contig35_190_1, P_littoralis_Contig980_15_1, P_littoralis_Contig588_37_1, P_littoralis_Contig441_36_1, P_littoralis_Contig441_61_1